Organism: Sorghum bicolor
Source: MapMan bin assignment (PLAZA 5.0)

Genes assigned to this bin (5):
LOC8065992, LOC8055276, Sobic.008G018100, LOC8064166, LOC8069112

MapMan bin: Chromatin organisation > DNA methylation > RNA-directed DNA methylation (RdDM) pathway > downstream SUVH-DNAJ methylation reader complex > methylated DNA binding component SUVH1/3
Identifier: 12.5.1.16.1
Parent bin: Chromatin organisation > DNA methylation > RNA-directed DNA methylation (RdDM) pathway > downstream SUVH-DNAJ methylation reader complex
